UMP biosynthesis via de novo pathway in Methanolobus zinderi

Class: Pyrimidine metabolism. Proteins placed by automatic annotation (unreviewed entries).

Sub-pathway: (S)-dihydroorotate from bicarbonate
Step 1 of 3: carbamoyl-phosphate synthase (glutamine-hydrolyzing) (EC 6.3.5.5); glutaminase (EC 3.5.1.2). Genes: carA (HWN40_07655, A0A7D5I562)
  hydrogencarbonate + L-glutamine + 2 ATP + H2O = carbamoyl phosphate + L-glutamate + 2 ADP + phosphate + 2 H(+) [RHEA:18633]
  L-glutamine + H2O = L-glutamate + NH4(+) [RHEA:15889]
Step 1 of 3: carbamoyl-phosphate synthase (glutamine-hydrolyzing) (EC 6.3.5.5); carbamoyl-phosphate synthase (ammonia) (EC 6.3.4.16). Genes: carB (HWN40_07650, A0A7D5I931)
  hydrogencarbonate + L-glutamine + 2 ATP + H2O = carbamoyl phosphate + L-glutamate + 2 ADP + phosphate + 2 H(+) [RHEA:18633]
  hydrogencarbonate + NH4(+) + 2 ATP = carbamoyl phosphate + 2 ADP + phosphate + 2 H(+) [RHEA:18029]
Step 2 of 3: aspartate carbamoyltransferase (EC 2.1.3.2). Genes: pyrB (HWN40_01795, A0A7D5I359)
  carbamoyl phosphate + L-aspartate = N-carbamoyl-L-aspartate + phosphate + H(+) [RHEA:20013]
Step 3 of 3: dihydroorotase (EC 3.5.2.3). Genes: pyrC (HWN40_13125, A0A7D5E9Q1)
  (S)-dihydroorotate + H2O = N-carbamoyl-L-aspartate + H(+) [RHEA:24296]

Sub-pathway: orotate from (S)-dihydroorotate (NAD(+) route)
Step 1 of 1: dihydroorotate dehydrogenase (NAD(+)) (EC 1.3.1.14). Genes: pyrD (HWN40_09395, A0A7D5E772)
  (S)-dihydroorotate + NAD(+) = orotate + NADH + H(+) [RHEA:13513]
  (S)-dihydroorotate + A = orotate + AH2 [RHEA:18073]

Sub-pathway: UMP from orotate
Step 1 of 2: orotate phosphoribosyltransferase (EC 2.4.2.10). Genes: pyrE (HWN40_03110, A0A7D5I447)
  orotidine 5'-phosphate + diphosphate = orotate + 5-phospho-alpha-D-ribose 1-diphosphate [RHEA:10380]
Step 2 of 2: orotidine-5'-phosphate decarboxylase (EC 4.1.1.23). Genes: pyrF (HWN40_03980, A0A7D5EDH7)
  orotidine 5'-phosphate + H(+) = UMP + CO2 [RHEA:11596]

Not placed at a step:
Other members. Genes: pyrK (HWN40_09390, A0A7D5E726)
